# Vesicle trafficking > endocytic trafficking > ESCRT-mediated sorting > regulatory protein (ISTL)

Organism: Arabidopsis thaliana
Source: MapMan bin assignment (MapMan store resource 532)

Genes assigned to this bin (12):
- AT1G13340 (Regulator of Vps4 activity in the MVB pathway protein)
- AT1G25420 (Regulator of Vps4 activity in the MVB pathway protein)
- AT1G34220 (Regulator of Vps4 activity in the MVB pathway protein)
- AT1G51900 (Regulator of Vps4 activity in the MVB pathway protein)
- AT1G52315 (Regulator of Vps4 activity in the MVB pathway protein)
- AT1G79910 (Regulator of Vps4 activity in the MVB pathway protein)
- AT2G14830 (Ist1p)
- AT2G19710 (Regulator of Vps4 activity in the MVB pathway protein)
- AT3G15490 (Regulator of Vps4 activity in the MVB pathway protein)
- AT4G29440 (Regulator of Vps4 activity in the MVB pathway protein)
- AT4G32350 (Regulator of Vps4 activity in the MVB pathway protein)
- AT4G35730 (Regulator of Vps4 activity in the MVB pathway protein)

Identifier: 22.3.1.5
Parent bin: Vesicle trafficking > endocytic trafficking > ESCRT-mediated sorting
